Methionine Metabolism in Sulfitobacter guttiformis KCTC 32187
Subsystem of EMBL GEMs Sulfitobacter guttiformis KCTC 32187, a genome-scale metabolic model of Sulfitobacter guttiformis KCTC 32187. It holds 18 reactions and 12 genes.
The model file names no subsystems; reactions are grouped by the subsystem or pathway that their identifiers have in BiGG, VMH, KEGG or MetaCyc, so a group may be only a fragment of its pathway.

reaction | equation | compartment | EC | gene rule | PMID
Homoserine O trans acetylase | Acetyl-CoA + L-Homoserine <-> Coenzyme A + O Acetyl L homoserine | cytosol | 2.3.1.31 | WP_025062033.1 or WP_025062774.1 | -
O acetylhomoserine  thiol  lyase | Hydrogen sulfide + O Acetyl L homoserine -> Acetate + H+ + L-Homocysteine | cytosol | 2.5.1.49 | WP_025061650.1 or WP_025062774.1 | -
Adenosylhomocysteinase | S-Adenosyl-L-homocysteine + H2O <-> Adenosine + L-Homocysteine | cytosol | 3.3.1.1 | WP_025063981.1 | -
Homocysteine S-methyltransferase | S-Adenosyl-L-methionine + L-Homocysteine -> S-Adenosyl-L-homocysteine + H+ + L-Methionine | cytosol | 2.1.1.10 | WP_025064237.1 | -
Cytosine 5 methyltransferase | S-Adenosyl-L-methionine + Cytosine <-> S-Adenosyl-L-homocysteine + H+ + 5-Methylcytosine | cytosol | 2.1.1.37 | - | -
Methionine adenosyltransferase | ATP + H2O + L-Methionine -> S-Adenosyl-L-methionine + Phosphate + Diphosphate | cytosol | 2.5.1.6 | WP_025063182.1 | -
Methionine oxidation (spontaneous) | Hydrogen peroxide + L-Methionine -> H2O + L-Methionine Sulfoxide | cytosol | - | none (spontaneous) | -
L-methionine-S-oxide reductase | L-Methionine Sulfoxide + Reduced thioredoxin -> H2O + L-Methionine + Oxidized thioredoxin | cytosol | 1.8.4.14 | WP_025063858.1 or WP_025063859.1 | -
Methionine oxidation 2 (spontaneous) | Hydrogen peroxide + L-Methionine -> H2O + L-methionine-R-sulfoxide | cytosol | - | none (spontaneous) | -
L-methionine-R-sulfoxide reductase | L-methionine-R-sulfoxide + Reduced thioredoxin -> H2O + L-Methionine + Oxidized thioredoxin | cytosol | 1.8.4.14 | WP_025063858.1 | -
Methionine synthase | 5-Methyltetrahydrofolate + L-Homocysteine -> H+ + L-Methionine + 5,6,7,8-Tetrahydrofolate | cytosol | 2.1.1.13 | WP_015063216.1 or WP_025062149.1 | -
Metb1 | L-Cysteine + O Acetyl L homoserine -> Acetate + L-Cystathionine + H+ | cytosol | 2.5.1.48 | WP_025061650.1 | -
Cystathionine g lyase | L-Cystathionine + H2O -> 2-Oxobutanoate + L-Cysteine + Ammonium | cytosol | 4.4.1.1 | WP_025061650.1 | -
O-succinylhomoserine lyase (L-cysteine) | L-Cysteine + O-Succinyl-L-homoserine -> L-Cystathionine + H+ + Succinate | cytosol | 2.5.1.48 | WP_025061650.1 or WP_025062774.1 or (WP_025061535.1 and WP_025061650.1) | -
Cystathionine b-lyase | L-Cystathionine + H2O -> L-Homocysteine + Ammonium + Pyruvate | cytosol | 4.4.1.8 | WP_025062774.1 or WP_025063532.1 | -
Homoserine O-succinyltransferase | L-Homoserine + Succinyl-CoA -> Coenzyme A + O-Succinyl-L-homoserine | cytosol | 2.3.1.46 | WP_025062033.1 | -
O-succinylhomoserine lyase (H2S) | Hydrogen sulfide + O-Succinyl-L-homoserine -> H+ + L-Homocysteine + Succinate | cytosol | 2.5.1.48 | WP_025061650.1 or WP_025062774.1 | -
O succinylhomoserine lyase  elimination   reversible | H2O + O-Succinyl-L-homoserine -> 2-Oxobutanoate + H+ + Ammonium + Succinate | cytosol | 4.2.99.9 | WP_025061650.1 or (WP_025061535.1 and WP_025061650.1) | -